One subsystem of EMBL GEMs Syntrophomonas palmitatica JCM 14374, a genome-scale metabolic model of Syntrophomonas palmitatica JCM 14374: 5 reactions and 1 gene.
The model file names no subsystems; reactions are grouped by the subsystem or pathway that their identifiers have in BiGG, VMH, KEGG or MetaCyc, so a group may be only a fragment of its pathway.

- S-Adenosyl-L-homocysteine + H2O → Adenine + S-Ribosyl-L-homocysteine in the cytosol. S-adenosylhomocysteine nucleosidase (EC 3.2.2.9), no gene assigned.
- L-Cystathionine + H2O → L-Homocysteine + Ammonium + Pyruvate in the cytosol. Cystathionine b-lyase (EC 4.4.1.8), no gene assigned.
- 5-Methyltetrahydrofolate + L-Homocysteine → H+ + L-Methionine + 5,6,7,8-Tetrahydrofolate in the cytosol. Methionine synthase (EC 2.1.1.13), encoded by WP_054695462.1.
- ATP + H2O + L-Methionine → S-Adenosyl-L-methionine + Phosphate + Diphosphate in the cytosol. Methionine adenosyltransferase (EC 2.5.1.6), no gene assigned.
- 5-Methyltetrahydrofolate + L-Homocysteine → L-Methionine + 5,6,7,8-Tetrahydrofolate in the cytosol. METS (EC 2.1.1.13), encoded by WP_054695462.1.

Subsystem: Methionine Metabolism